Organism: Brassica oleracea
Source: MapMan bin assignment (PLAZA 5.0)

Genes assigned to this bin (1):
- BolC3t21265H

MapMan bin: Coenzyme metabolism > tetrapyrrol biosynthesis > siroheme biosynthesis > sirohydrochlorin ferrochelatase
Identifier: 7.12.3.2
Parent bin: Coenzyme metabolism > tetrapyrrol biosynthesis > siroheme biosynthesis
